Nucleotide salvage pathway in Clostridiales incertae sedis nov ERR2221176
Subsystem of AGORA2 Clostridiales incertae sedis nov ERR2221176, a genome-scale metabolic model of Clostridiales incertae sedis nov ERR2221176, version 2.01. It holds 4 reactions and 3 genes.

- Adenine + 5-Phospho-alpha-D-ribose 1-diphosphate → AMP + Diphosphate in the cytosol. Adenine Phosphoribosyltransferase (EC 2.4.2.7, 2.4.2.8), encoded by Clostridiales_incertae_sedis_nov_ERR2221176.RAST.CDS.2343.
- Guanine + 5-Phospho-alpha-D-ribose 1-diphosphate → GMP + Diphosphate in the cytosol. Guanine Phosphoribosyltransferase (EC 2.4.2.22, 2.4.2.7, 2.4.2.8), encoded by Clostridiales_incertae_sedis_nov_ERR2221176.RAST.CDS.2154.
- Hypoxanthine + 5-Phospho-alpha-D-ribose 1-diphosphate → IMP + Diphosphate in the cytosol. Hypoxanthine Phosphoribosyltransferase (Hypoxanthine) (EC 2.4.2.8), encoded by Clostridiales_incertae_sedis_nov_ERR2221176.RAST.CDS.2154.
- 5-Phospho-alpha-D-ribose 1-diphosphate + uracil → Diphosphate + UMP in the cytosol. uracil phosphoribosyltransferase (EC 2.4.2.9), encoded by Clostridiales_incertae_sedis_nov_ERR2221176.RAST.CDS.864.